Protein biosynthesis > ribosome biogenesis > large ribosomal subunit (LSU) > LSU processome > pre-60S ribosomal subunit nuclear export > export factor (MRT4)
Durio zibethinus, MapMan bin assignment (PLAZA 5.0)

Identifier: 17.1.2.2.2.6
Parent bin: Protein biosynthesis > ribosome biogenesis > large ribosomal subunit (LSU) > LSU processome > pre-60S ribosomal subunit nuclear export

Genes assigned to this bin (2):
- Duzib248G1379
- Duzib132G0664
